UDP-alpha-D-glucuronate biosynthesis in Halopseudomonas pachastrellae

Class: Nucleotide-sugar biosynthesis. Proteins placed by automatic annotation (unreviewed entries).

Sub-pathway: UDP-alpha-D-glucuronate from UDP-alpha-D-glucose
Step 1 of 1: UDP-glucose 6-dehydrogenase (EC 1.1.1.22). Genes: BXT89_09985 (A0A1S8DHF5), BXT89_04415 (A0A1S8DJC3)
  UDP-alpha-D-glucose + 2 NAD(+) + H2O = UDP-alpha-D-glucuronate + 2 NADH + 3 H(+) [RHEA:23596]
